Ethanolamine degradation in Paracidovorax valerianellae

Class: Amine and polyamine degradation. Proteins placed by automatic annotation (unreviewed entries).

Member: ethanolamine ammonia-lyase (EC 4.3.1.7). Genes: eutC (SAMN05192589_103469, A0A1G6Q8U1), eutB (SAMN05192589_103468, A0A1G6Q985)
  ethanolamine = acetaldehyde + NH4(+) [RHEA:15313]
